Pathway: Styrene degradation - Phnomibacter ginsenosidimutans
KEGG pathway fls00643
Organism: Phnomibacter ginsenosidimutans (Prokaryotes > Bacteria > Bacteroidota > Phnomibacter)
Projected from a reference pathway through KEGG orthologs, so not all of it need apply to this organism.
Only part of this genome's gene assignments is listed here.
Class: Metabolism > Xenobiotics biodegradation and metabolism

Reactions
* Homogentisate => 4-Maleylacetoacetate. Homogentisate + Oxygen <=> 4-Maleylacetoacetate (R02519, EC 1.13.11.5). Catalysed by homogentisate 1,2-dioxygenase: GLV81_09950.
* 4-Fumarylacetoacetate => Fumarate + Acetoacetate. Acetoacetate + Fumarate <=> 4-Fumarylacetoacetate + H2O (R01364, EC 3.7.1.2). Catalysed by fumarylacetoacetate (FAA) hydrolase: GLV81_17055.
* Acrylamide => Acrylic acid. Acrylic acid + Ammonia <=> Acrylamide + H2O (R05551, EC 3.5.1.4). Catalysed by amidase: GLV81_03125.
* 2-Phenylacetamide => Phenylacetic acid. 2-Phenylacetamide + H2O <=> Phenylacetic acid + Ammonia (R02540, EC 3.5.1.4). Catalysed by amidase: GLV81_03125.
